L-phenylalanine biosynthesis in Massilia yuzhufengensis

Class: Amino-acid biosynthesis. Proteins placed by automatic annotation (unreviewed entries).

Sub-pathway: phenylpyruvate from prephenate
Step 1 of 1: prephenate dehydratase (EC 4.2.1.51); chorismate mutase (EC 5.4.99.5). Genes: SAMN05216204_12651 (A0A1I1SR84)
  prephenate + H(+) = 3-phenylpyruvate + CO2 + H2O [RHEA:21648]
  chorismate = prephenate [RHEA:13897]
